Tricarboxylic acid cycle in Sedimenticola thiotaurini

Class: Carbohydrate metabolism. Proteins placed by automatic annotation (unreviewed entries).

Sub-pathway: isocitrate from oxaloacetate
Step 1 of 2: citrate synthase (unknown stereospecificity) (EC 2.3.3.16); citrate (Si)-synthase (EC 2.3.3.1). Genes: gltA (AAY24_15185, A0A0F7K0P5), gltA (AAY24_13340, A0A0F7K0S1)
  oxaloacetate + acetyl-CoA + H2O = citrate + CoA + H(+) [RHEA:16845]
Step 2 of 2: aconitate hydratase (EC 4.2.1.3). Genes: acnA (AAY24_04750, A0A0F7JY31)
  citrate = D-threo-isocitrate [RHEA:10336]
Step 2 of 2: aconitate hydratase (EC 4.2.1.3); 2-methylisocitrate dehydratase (EC 4.2.1.99). Genes: AAY24_04670 (A0A0F7JYP0)
  citrate = D-threo-isocitrate [RHEA:10336]
  (2S,3R)-3-hydroxybutane-1,2,3-tricarboxylate = 2-methyl-cis-aconitate + H2O [RHEA:17941]

Sub-pathway: succinate from succinyl-CoA (ligase route)
Step 1 of 1: succinate--CoA ligase (ADP-forming) (EC 6.2.1.5); succinate--CoA ligase (GDP-forming) (EC 6.2.1.4). Genes: sucD (AAY24_09310, A0A0F7JYX3), sucC (AAY24_09315, A0A0F7K004)
  succinate + ATP + CoA = succinyl-CoA + ADP + phosphate [RHEA:17661]
  GTP + succinate + CoA = succinyl-CoA + GDP + phosphate [RHEA:22120]

Sub-pathway: fumarate from succinate (eukaryal route)
Step 1 of 1: succinate dehydrogenase (EC 1.3.5.1). Genes: sdhA (AAY24_04070, A0A0F7JXY8)
  a quinone + succinate = fumarate + a quinol [RHEA:40523]

Sub-pathway: (S)-malate from fumarate
Step 1 of 1: fumarate hydratase (EC 4.2.1.2). Genes: aspA (AAY24_06630, A0A0F7K4H5)
  (S)-malate = fumarate + H2O [RHEA:12460]

Not placed at a step:
Other members. Genes: AAY24_04075 (A0A0F7JT92)
